Hexose metabolism in Rubinisphaera brasiliensis DSM 5305

Class: Carbohydrate metabolism. Proteins placed by automatic annotation (unreviewed entries).

Member: aldose 1-epimerase (EC 5.1.3.3). Genes: Plabr_3755 (F0SS07)
  alpha-D-glucose = beta-D-glucose [RHEA:10264]
